Phytoene biosynthesis in Alectoria fallacina

Class: Carotenoid biosynthesis. Proteins placed by automatic annotation (unreviewed entries).

Sub-pathway: all-trans-phytoene from geranylgeranyl diphosphate
Step 1 of 1: 15-cis-phytoene synthase (EC 2.5.1.32); lycopene beta-cyclase (EC 5.5.1.19). Genes: ALECFALPRED_002934 (A0A8H3EAY8)
  2 (2E,6E,10E)-geranylgeranyl diphosphate = 15-cis-phytoene + 2 diphosphate [RHEA:34475]
  all-trans-lycopene = gamma-carotene [RHEA:32219]
  gamma-carotene = all-trans-beta-carotene [RHEA:32239]
